A KEGG organism pathway
Organism: Francisella marina (Prokaryotes > Bacteria > other Gammaproteobacteria > Francisella)
Projected from a reference pathway through KEGG orthologs, so not all of it need apply to this organism.

[Reaction sequence 1 (genes listed for only part of it)]
Step 1: Acetyl-CoA + Oxaloacetate <=> Citrate. Citrate + CoA <=> Acetyl-CoA + H2O + Oxaloacetate (R00351, EC 2.3.3.1). Catalysed by citrate synthase: F0R74_07555.
Step 2: Citrate <=> cis-Aconitate. Citrate <=> cis-Aconitate + H2O (R01325, EC 4.2.1.3). Catalysed by aconitate hydratase: acnA (F0R74_07470).
Step 3: cis-Aconitate <=> Isocitrate. Isocitrate <=> cis-Aconitate + H2O (R01900, EC 4.2.1.3). Catalysed by aconitate hydratase: acnA.
Step 4: Isocitrate => Glyoxylate. Reaction R00479. No gene is listed for this step.
Step 5: Acetyl-CoA + Glyoxylate => (S)-Malate. Reaction R00472 or R00473 then R10612. No gene is listed for this step.
Step 6: (S)-Malate <=> Oxaloacetate. (S)-Malate + NAD+ <=> Oxaloacetate + NADH + H+ (R00342, EC 1.1.1.37). Catalysed by malate dehydrogenase: mdh (F0R74_04020).

[Further reactions]
  2-Phosphoglycolate => Glycolate. 2-Phosphoglycolate + H2O <=> Glycolate + Orthophosphate (R01334, EC 3.1.3.18). Catalysed by phosphoglycolate phosphatase: F0R74_01300.
  Hydrogen peroxide => Oxygen. 2 Hydrogen peroxide <=> Oxygen + 2 H2O (R00009, EC 1.11.1.6). Catalysed by catalase: F0R74_03910.
  Glycine => L-Serine. 5,10-Methylenetetrahydrofolate + Glycine + H2O <=> Tetrahydrofolate + L-Serine (R00945, EC 2.1.2.1). Catalysed by glycine hydroxymethyltransferase: F0R74_05085.
  Glycine => Ammonia. Glycine + Tetrahydrofolate + NAD+ <=> 5,10-Methylenetetrahydrofolate + Ammonia + CO2 + NADH + H+ (R01221, EC 1.4.1.27). Catalysed by glycine cleavage system P protein (glycine dehydrogenase) subunit 1: F0R74_00940; glycine cleavage system P protein (glycine dehydrogenase) subunit 2: F0R74_00945; dihydrolipoyl dehydrogenase: lpdA (F0R74_06365); glycine cleavage system T protein (aminomethyltransferase): gcvT (F0R74_00930); glycine cleavage system H protein: gcvH (F0R74_00935), gcvH (F0R74_04680).
  L-Glutamate => L-Glutamine. ATP + L-Glutamate + Ammonia <=> ADP + Orthophosphate + L-Glutamine (R00253, EC 6.3.1.2). Catalysed by glutamine synthetase: F0R74_09275.
  Acetate => Acetyl-CoA. ATP + Acetate + CoA <=> AMP + Diphosphate + Acetyl-CoA (R00235, EC 6.2.1.1). Catalysed by acetyl-CoA synthetase: acs (F0R74_02525).
  4-Hydroxy-2-oxoglutarate <=> Pyruvate + Glyoxylate (R00470, EC 4.1.3.42). Catalysed by 2-dehydro-3-deoxyphosphogluconate aldolase / (4S)-4-hydroxy-2-oxoglutarate aldolase: eda (F0R74_03135).
  N-Formylderivatives => Formate. 10-Formyltetrahydrofolate + H2O <=> Formate + Tetrahydrofolate (R00944, EC 3.5.1.10). Catalysed by formyltetrahydrofolate deformylase: purU (F0R74_01525).

[Compounds on the reference map, across all species]
Oxygen; CO2; Ammonia; Pyruvate; Acetyl-CoA; L-Glutamate; 2-Oxoglutarate; Hydrogen peroxide; Acetate; Oxaloacetate; Glycine; Succinate; Glyoxylate; L-Aspartate; Formate; L-Glutamine; L-Serine; Succinyl-CoA; Propanoyl-CoA; Glycerone phosphate; Butanoyl-CoA; (S)-Malate; Citrate; Glycolate; Hydroxypyruvate; 3-Phospho-D-glycerate; Oxalate; D-Glycerate; Glycolaldehyde; Isocitrate; Oxalyl-CoA; Acetoacetyl-CoA; cis-Aconitate; meso-Tartaric acid; 2-Phospho-D-glycerate; (S)-Methylmalonyl-CoA; Formyl-CoA; Crotonoyl-CoA; Pentanoyl-CoA; (R,R)-Tartaric acid; Dihydroxyfumarate; 2-Phosphoglycolate; 4-Hydroxy-2-oxoglutarate; 2-Hydroxy-3-oxopropanoate; D-Ribulose 1,5-bisphosphate; (R)-Methylmalonyl-CoA; Ethylene glycol; Mesaconate; 3-Ethylmalate; 3-Oxalomalate; 3-Propylmalate; Formyl phosphate; 2-Hydroxy-3-oxoadipate; 2-Hydroxy-3-oxosuccinate; trans-2,3-Epoxysuccinate; (R)-3-Hydroxybutanoyl-CoA; L-threo-3-Methylaspartate; L-Malyl-CoA; Iminoaspartate; L-erythro-3-Methylmalyl-CoA; 2-Methylfumaryl-CoA; N-Formylderivatives; (2S)-Ethylmalonyl-CoA; (2S)-Methylsuccinyl-CoA; D-erythro-3-Hydroxyaspartate; (2R)-Ethylmalonyl-CoA; D-Ribulose 1-phosphate

Name of this pathway: Glyoxylate and dicarboxylate metabolism - Francisella marina
KEGG pathway fmi00630
Class: Metabolism > Carbohydrate metabolism

[Modules complete in this genome]
  Glycine cleavage system (M00621)

[Related pathways]
  Glycolysis / Gluconeogenesis; Citrate cycle (TCA cycle); Pentose phosphate pathway; Fatty acid degradation; Purine metabolism; Alanine, aspartate and glutamate metabolism; Glycine, serine and threonine metabolism; Cysteine and methionine metabolism; Pyruvate metabolism; Carbon fixation by Calvin cycle; Vitamin B6 metabolism; Nitrogen metabolism
